Organism: Solanum lycopersicum
Source: MapMan bin assignment (MapMan store resource 539)

Genes assigned to this bin (5):
- LOC101256145 (protein SPIRAL1-like 1)
- LOC101257849 (protein SPIRAL1-like 1)
- LOC101258583 (protein SPIRAL1-like 1)
- LOC101247844 (protein SPIRAL1-like 5)
- LOC101265332 (protein SPIRAL1-like 1)

MapMan bin: Cytoskeleton organisation > microtubular network > microtubule dynamics > microtubule (MT) plus-end-tracking > MT plus-end-tracking protein (SPR1)
Identifier: 20.1.5.1.3
Parent bin: Cytoskeleton organisation > microtubular network > microtubule dynamics > microtubule (MT) plus-end-tracking
